D-alanine biosynthesis in Mumia flava

Class: Amino-acid biosynthesis. Proteins placed by automatic annotation (unreviewed entries).

Sub-pathway: D-alanine from L-alanine
Step 1 of 1: alanine racemase (EC 5.1.1.1). Genes: CLV56_2642 (A0A0B2BTH5)
  L-alanine = D-alanine [RHEA:20249]
